L-arginine biosynthesis II (acetyl cycle)

Organism: Streptococcus thermophilus CBC-S77
Source: Streptococcus_thermophilus_CBC_S77_PGDB PathoLogic 1.0 (computationally predicted pathway/genome database)

Steps:
1. L-glutamate + acetyl-CoA => H+ + N-acetyl-L-glutamate + coenzyme A (EC 2.3.1.1; N-ACETYLTRANSFER-RXN)
   enzyme: Arginine biosynthesis bifunctional protein ArgJ, encoded by argJ (NDNNOAAD_00019)
2. N-acetyl-L-glutamate + ATP => N-acetylglutamyl-phosphate + ADP (EC 2.7.2.8; ACETYLGLUTKIN-RXN)
   enzyme: Acetylglutamate kinase, encoded by argB (NDNNOAAD_00018)
   follows step 5
3. H+ + N-acetylglutamyl-phosphate + NADPH => N-acetyl-L-glutamate 5-semialdehyde + NADP+ + phosphate (EC 1.2.1.38; N-ACETYLGLUTPREDUCT-RXN)
   enzyme: N-acetyl-gamma-glutamyl-phosphate reductase, encoded by argC (NDNNOAAD_00020)
4. L-glutamate + N-acetyl-L-glutamate 5-semialdehyde <=> N-acetyl-L-ornithine + 2-oxoglutarate (EC 2.6.1.11; ACETYLORNTRANSAM-RXN)
   enzyme: Acetylornithine aminotransferase, encoded by argD (NDNNOAAD_00017)
5. L-glutamate + N-acetyl-L-ornithine => N-acetyl-L-glutamate + L-ornithine (EC 2.3.1.35; GLUTAMATE-N-ACETYLTRANSFERASE-RXN)
   enzyme: Arginine biosynthesis bifunctional protein ArgJ, encoded by argJ (NDNNOAAD_00019)
6. 2 ATP + L-glutamine + hydrogencarbonate + H2O => L-glutamate + carbamoyl phosphate + 2 ADP + phosphate + 2 H+ (EC 6.3.5.5; CARBPSYN-RXN)
   enzyme: Carbamoyl-phosphate synthase large chain, encoded by carB (NDNNOAAD_01356)
   enzyme: Carbamoyl-phosphate synthase small chain, encoded by carA (NDNNOAAD_01357)
7. L-ornithine + carbamoyl phosphate <=> H+ + L-citrulline + phosphate (EC 2.1.3.3; ORNCARBAMTRANSFER-RXN)
   enzyme: Ornithine carbamoyltransferase, catabolic, encoded by arcB (NDNNOAAD_01026)
   follows step 5
8. L-aspartate + L-citrulline + ATP => H+ + L-arginino-succinate + diphosphate + AMP (EC 6.3.4.5; ARGSUCCINSYN-RXN)
   enzyme: Argininosuccinate synthase, encoded by argG (NDNNOAAD_00304)
9. L-arginino-succinate => L-arginine + fumarate (EC 4.3.2.1; ARGSUCCINLYA-RXN)
   enzyme: Argininosuccinate lyase, encoded by argH (NDNNOAAD_00303)

Genes (9): argJ, argB, argC, argD, carB, carA, arcB, argG, argH

Identifier: ARGSYNBSUB-PWY
Pathway class: L-arginine Biosynthesis
Linked pathways: L-glutamate -> L-glutamate Biosynthesis
Evidence: computational
